Phosphonate and phosphinate metabolism - Plecotus auritus (brown big-eared bat)
KEGG pathway pots00440
Organism: Plecotus auritus (brown big-eared bat)
The steps and any description are KEGG's general ones. This genome's genes are matched to them by orthology.
Only part of this genome's gene assignments is listed here.
Class: Metabolism > Metabolism of other amino acids

Reactions
- 2-Aminoethylphosphonate => CMP-2-aminoethylphosphonate. CTP + 2-Aminoethylphosphonate <=> Diphosphate + CMP-2-aminoethylphosphonate (R04247, EC 2.7.7.14). Catalysed by ethanolamine-phosphate cytidylyltransferase: PCYT2 (308254802).
- N-Trimethyl-2-aminoethylphosphonate => CMP-N-trimethyl-2-aminoethylphosphonate. CTP + N-Trimethyl-2-aminoethylphosphonate <=> Diphosphate + CMP-N-trimethyl-2-aminoethylphosphonate (R02590, EC 2.7.7.15). Catalysed by choline-phosphate cytidylyltransferase: PCYT1B (308239234), PCYT1A (308239782).
